Mannan Metabolism in Chryseobacterium gregarium DSM 19109
Subsystem of EMBL GEMs Chryseobacterium gregarium DSM 19109, a genome-scale metabolic model of Chryseobacterium gregarium DSM 19109. It holds 3 reactions and 1 gene.
The model file names no subsystems; reactions are grouped by the subsystem or pathway that their identifiers have in BiGG, VMH, KEGG or MetaCyc, so a group may be only a fragment of its pathway.

reaction | equation | compartment | EC | gene rule | PMID
Mannase | H2O + Mannotetraose => D-Mannose + Mannotriose (beta-1,4) | cytosol | - | WP_027386347.1 | -
Mannase | H2O + Mannotriose (beta-1,4) => D-Mannose + Mannobiose (beta-1,4) | cytosol | - | WP_027386347.1 | -
Mannase | H2O + Mannobiose (beta-1,4) => 2 D-Mannose | cytosol | - | WP_027386347.1 | -